MapMan bin: Cell cycle organisation > mitosis and meiosis > meiotic recombination > meiotic double strand break initiation > meiotic topoisomerase-VI complex > accessory component RHL1
Species: Zea mays
Database: MapMan bin assignment (PLAZA 5.0)
Identifier: 13.3.5.2.1.4
Parent bin: Cell cycle organisation > mitosis and meiosis > meiotic recombination > meiotic double strand break initiation > meiotic topoisomerase-VI complex

Genes assigned to this bin (1):
- LOC100280291 (uncharacterized LOC100280291)
